Lipoic acid metabolism - Phaeobacter bryozoorum
KEGG pathway pbrz00785
Organism: Phaeobacter bryozoorum (Prokaryotes > Bacteria > Alphaproteobacteria > Phaeobacter)
Derived from the reference map by orthology, which does not show that the pathway is active here.
Only part of this genome's gene assignments is listed here.
Class: Metabolism > Metabolism of cofactors and vitamins

Lipoic acid biosynthesis, plants and bacteria, octanoyl-ACP => dihydrolipoyl-E2/H (module M00881, complete in this genome):
1. Octanoyl-[acp] => [Lipoyl-carrier protein E2]-N6-octanoyl-L-lysine. Reaction R12427.
2. [Lipoyl-carrier protein E2]-N6-octanoyl-L-lysine => Enzyme N6-(dihydrolipoyl)lysine. [Lipoyl-carrier protein E2]-N6-octanoyl-L-lysine + [Fe-S] cluster scaffold protein carrying a [4Fe-4S]2+ cluster + 2 S-Adenosyl-L-methionine + 2 Reduced [2Fe-2S] ferredoxin + 8 H+ <=> Enzyme N6-(dihydrolipoyl)lysine + [Fe-S] cluster scaffold protein + 2 Hydrogen sulfide + 4 Fe2+ + 2 L-Methionine + 2 5'-Deoxyadenosine + 2 Oxidized [2Fe-2S] ferredoxin (R12423, EC 2.8.1.8). Catalysed by lipoyl synthase: lipA (ACEQPH_11100).
3. From the substrate of step 1: Octanoyl-[acp] => [Glycine cleavage system H]-N6-octanoyl-L-lysine. Reaction R12428.
4. [Glycine cleavage system H]-N6-octanoyl-L-lysine => Dihydrolipoylprotein. [Glycine cleavage system H]-N6-octanoyl-L-lysine + [Fe-S] cluster scaffold protein carrying a [4Fe-4S]2+ cluster + 2 S-Adenosyl-L-methionine + 2 Reduced [2Fe-2S] ferredoxin + 8 H+ <=> Dihydrolipoylprotein + [Fe-S] cluster scaffold protein + 2 Hydrogen sulfide + 4 Fe2+ + 2 L-Methionine + 2 5'-Deoxyadenosine + 2 Oxidized [2Fe-2S] ferredoxin (R12424, EC 2.8.1.8). Catalysed by lipoyl synthase: lipA.

Glycine cleavage system (module M00621, partly present):
1. Glycine + Lipoylprotein => [Protein]-S8-aminomethyldihydrolipoyllysine + CO2. Reaction R03425.
2. [Protein]-S8-aminomethyldihydrolipoyllysine + Tetrahydrofolate <=> Dihydrolipoylprotein + 5,10-Methylenetetrahydrofolate + Ammonia (R04125, EC 2.1.2.10). Catalysed by glycine cleavage system T protein (aminomethyltransferase): gcvT (ACEQPH_18515).
3. Dihydrolipoylprotein <=> Lipoylprotein. Dihydrolipoylprotein + NAD+ <=> Lipoylprotein + NADH + H+ (R03815, EC 1.8.1.4). Catalysed by dihydrolipoyl dehydrogenase: lpdA (ACEQPH_09710), lpdA (ACEQPH_16695).
4. From the substrate of step 2: Glycine + Tetrahydrofolate => Ammonia + 5,10-Methylenetetrahydrofolate. Glycine + Tetrahydrofolate + NAD+ <=> 5,10-Methylenetetrahydrofolate + Ammonia + CO2 + NADH + H+ (R01221, EC 1.4.1.27). Catalysed by dihydrolipoyl dehydrogenase: lpdA; glycine cleavage system T protein (aminomethyltransferase): gcvT.

Further reactions:
  Pyruvate + Thiamin diphosphate => 2-(alpha-Hydroxyethyl)thiamine diphosphate. Pyruvate + Thiamin diphosphate <=> 2-(alpha-Hydroxyethyl)thiamine diphosphate + CO2 (R00014, EC 1.2.4.1). Catalysed by pyruvate dehydrogenase E1 component subunit alpha: pdhA (ACEQPH_09630).
  2-(alpha-Hydroxyethyl)thiamine diphosphate + Enzyme N6-(lipoyl)lysine <=> [Dihydrolipoyllysine-residue acetyltransferase] S-acetyldihydrolipoyllysine + Thiamin diphosphate (R03270, EC 1.2.4.1). Catalysed by pyruvate dehydrogenase E1 component subunit alpha: pdhA.
  Enzyme N6-(dihydrolipoyl)lysine <=> Enzyme N6-(lipoyl)lysine. Enzyme N6-(dihydrolipoyl)lysine + NAD+ <=> Enzyme N6-(lipoyl)lysine + NADH + H+ (R07618, EC 1.8.1.4). Catalysed by dihydrolipoyl dehydrogenase: lpdA.
  [Dihydrolipoyllysine-residue succinyltransferase] S-glutaryldihydrolipoyllysine => Enzyme N6-(dihydrolipoyl)lysine + Glutaryl-CoA. Glutaryl-CoA + Enzyme N6-(dihydrolipoyl)lysine <=> CoA + [Dihydrolipoyllysine-residue succinyltransferase] S-glutaryldihydrolipoyllysine (R02571, EC 2.3.1.61). Catalysed by 2-oxoglutarate dehydrogenase E2 component (dihydrolipoamide succinyltransferase): odhB (ACEQPH_16680).
  [Dihydrolipoyllysine-residue succinyltransferase] S-succinyldihydrolipoyllysine => Succinyl-CoA + Enzyme N6-(dihydrolipoyl)lysine. Succinyl-CoA + Enzyme N6-(dihydrolipoyl)lysine <=> CoA + [Dihydrolipoyllysine-residue succinyltransferase] S-succinyldihydrolipoyllysine (R02570, EC 2.3.1.61). Catalysed by 2-oxoglutarate dehydrogenase E2 component (dihydrolipoamide succinyltransferase): odhB.

Modules complete in this genome:
  Lipoic acid biosynthesis, plants and bacteria, octanoyl-ACP => dihydrolipoyl-E2/H (M00881)
